EMBL GEMs Afipia clevelandensis ATCC 49720: Cofactor and Prosthetic Group Biosynthesis
Organism: Afipia clevelandensis ATCC 49720
130 reactions and 111 genes.
The model file names no subsystems; reactions are grouped by the subsystem or pathway that their identifiers have in BiGG, VMH, KEGG or MetaCyc, so a group may be only a fragment of its pathway.

reaction | equation | compartment | EC | gene rule | PMID
4-amino-4-deoxychorismate synthase | Chorismate + L-Glutamine -> 4-amino-4-deoxychorismate + L-Glutamate | cytosol | 2.6.1.85 | - | -
4-aminobenzoate synthase | 4-amino-4-deoxychorismate -> 4-Aminobenzoate + H+ + Pyruvate | cytosol | 4.1.3.38 | WP_002711488.1 | -
Dihydropteroate synthase | 4-Aminobenzoate + 6-hydroxymethyl-dihydropterin pyrophosphate -> Dihydropteroate + Diphosphate | cytosol | 2.5.1.15 | WP_002711172.1 | -
Dihydrofolate synthase | ATP + Dihydropteroate + L-Glutamate -> ADP + 7,8-Dihydrofolate + H+ + Phosphate | cytosol | 6.3.2.17 | WP_002714058.1 | -
Dihydrofolate reductase | 7,8-Dihydrofolate + H+ + Nicotinamide adenine dinucleotide phosphate - reduced <-> Nicotinamide adenine dinucleotide phosphate + 5,6,7,8-Tetrahydrofolate | cytosol | 1.5.1.3 | WP_002712863.1 | -
1-deoxy-D-xylulose 5-phosphate synthase | Glyceraldehyde 3-phosphate + H+ + Pyruvate -> CO2 + 1-deoxy-D-xylulose 5-phosphate | cytosol | 2.2.1.7 | - | -
1-deoxy-D-xylulose reductoisomerase | 1-deoxy-D-xylulose 5-phosphate + H+ + Nicotinamide adenine dinucleotide phosphate - reduced -> 2-C-methyl-D-erythritol 4-phosphate + Nicotinamide adenine dinucleotide phosphate | cytosol | 1.1.1.267 | WP_002711620.1 | -
2-C-methyl-D-erythritol 4-phosphate cytidylyltransferase | 2-C-methyl-D-erythritol 4-phosphate + CTP + H+ -> 4-(cytidine 5'-diphospho)-2-C-methyl-D-erythritol + Diphosphate | cytosol | 2.7.7.60 | - | -
4-(cytidine 5'-diphospho)-2-C-methyl-D-erythritol kinase | 4-(cytidine 5'-diphospho)-2-C-methyl-D-erythritol + ATP -> 2-phospho-4-(cytidine 5'-diphospho)-2-C-methyl-D-erythritol + ADP + H+ | cytosol | 2.7.1.148 | WP_085946821.1 | -
2-C-methyl-D-erythritol 2,4-cyclodiphosphate synthase | 2-phospho-4-(cytidine 5'-diphospho)-2-C-methyl-D-erythritol -> 2-C-methyl-D-erythritol 2,4-cyclodiphosphate + CMP | cytosol | 4.6.1.12 | WP_081602384.1 | -
2C-methyl-D-erythritol 2,4 cyclodiphosphate dehydratase | 2-C-methyl-D-erythritol 2,4-cyclodiphosphate + Nicotinamide adenine dinucleotide - reduced -> 1-hydroxy-2-methyl-2-(E)-butenyl 4-diphosphate + H2O + Nicotinamide adenine dinucleotide | cytosol | - | WP_002711484.1 or WP_002713696.1 | -
1-hydroxy-2-methyl-2-(E)-butenyl 4-diphosphate reductase (dmpp) | H+ + 1-hydroxy-2-methyl-2-(E)-butenyl 4-diphosphate + Nicotinamide adenine dinucleotide - reduced -> Dimethylallyl diphosphate + H2O + Nicotinamide adenine dinucleotide | cytosol | 1.17.1.2 | WP_002713806.1 or WP_040301058.1 | -
Dimethylallyltranstransferase | Dimethylallyl diphosphate + Isopentenyl diphosphate -> Geranyl diphosphate + Diphosphate | cytosol | 2.5.1.1 | WP_002713693.1 or WP_002714724.1 | -
Geranyltranstransferase | Geranyl diphosphate + Isopentenyl diphosphate -> Farnesyl diphosphate + Diphosphate | cytosol | 2.5.1.10 | WP_002711120.1 or WP_002713693.1 or WP_002714724.1 | -
Heme O synthase | Farnesyl diphosphate + H2O + Protoheme -> Heme O + Diphosphate | cytosol | 2.5.1.- | WP_002714276.1 | -
Octaprenyl pyrophosphate synthase | Farnesyl diphosphate + 5 Isopentenyl diphosphate -> All-trans-Octaprenyl diphosphate + 5 Diphosphate | cytosol | 2.5.1.90 | WP_002714724.1 | -
1,4-dihydroxy-2-naphthoate octaprenyltransferase | 1,4-Dihydroxy-2-naphthoate + All-trans-Octaprenyl diphosphate -> 2-Demethylmenaquinone 8 + CO2 + H+ + Diphosphate | cytosol | - | - | -
S-adenosylmethione:2-demethylmenaquinone methyltransferase | 2-Demethylmenaquinone 8 + S-Adenosyl-L-methionine -> S-Adenosyl-L-homocysteine + H+ + Menaquinone 8 | cytosol | - | WP_002714070.1 | -
L-aspartate oxidase | L-Aspartate + Menaquinone 8 -> H+ + Iminoaspartate + Menaquinol 8 | cytosol | - | WP_002714737.1 | -
Quinolinate synthase | Dihydroxyacetone phosphate + Iminoaspartate -> 2 H2O + Phosphate + Quinolinate | cytosol | 2.5.1.72 | WP_002714738.1 | -
Nicotinate-nucleotide diphosphorylase (carboxylating) | 2 H+ + 5-Phospho-alpha-D-ribose 1-diphosphate + Quinolinate -> CO2 + Nicotinate D-ribonucleotide + Diphosphate | cytosol | 2.4.2.19 | WP_002714736.1 | -
Hydroxybenzoate octaprenyltransferase | 4-Hydroxybenzoate + All-trans-Octaprenyl diphosphate -> 3-Octaprenyl-4-hydroxybenzoate + Diphosphate | cytosol | 2.5.1.39 | WP_002713422.1 | -
Octaprenyl-hydroxybenzoate decarboxylase | 3-Octaprenyl-4-hydroxybenzoate + H+ -> 2-Octaprenylphenol + CO2 | cytosol | 4.1.1.98 | - | -
2-Octaprenylphenol hydroxylase | 2-Octaprenylphenol + 0.5 O2 -> 2-Octaprenyl-6-hydroxyphenol | cytosol | - | WP_002714069.1 | -
Undecaprenyl diphosphate synthase | Farnesyl diphosphate + 8 Isopentenyl diphosphate -> 8 Diphosphate + Undecaprenyl diphosphate | cytosol | 2.5.1, 2.5.1.31, 2.5.1. | WP_002711618.1 | -
1-hydroxy-2-methyl-2-(E)-butenyl 4-diphosphate reductase (ipdp) | H+ + 1-hydroxy-2-methyl-2-(E)-butenyl 4-diphosphate + Nicotinamide adenine dinucleotide - reduced -> H2O + Isopentenyl diphosphate + Nicotinamide adenine dinucleotide | cytosol | 1.17.1.2 | WP_002713806.1 or WP_040301058.1 | -
Pyridoxine 5'-phosphate synthase | 1-deoxy-D-xylulose 5-phosphate + Nicotinamide adenine dinucleotide + O-Phospho-4-hydroxy-L-threonine -> CO2 + H+ + 2 H2O + Nicotinamide adenine dinucleotide - reduced + Pyridoxine 5'-phosphate + Phosphate | cytosol | - | WP_002711496.1 and WP_085946835.1 | -
Pyridoxine 5'-phosphate oxidase | O2 + Pyridoxine 5'-phosphate -> Hydrogen peroxide + Pyridoxal 5'-phosphate | cytosol | 1.4.3.5 | WP_002714779.1 | -
D-alanine transaminase | D-Alanine + Pyridoxal 5'-phosphate -> Pyridoxamine 5'-phosphate + Pyruvate | cytosol | - | WP_002712107.1 or WP_002712464.1 or (WP_002712107.1 and WP_002712464.1) | -
Pyridoxamine 5'-phosphate oxidase | H2O + O2 + Pyridoxamine 5'-phosphate -> Hydrogen peroxide + Ammonium + Pyridoxal 5'-phosphate | cytosol | 1.4.3.5 | WP_002714779.1 | -
Alanine transaminase | L-Alanine + Pyridoxal 5'-phosphate -> Pyridoxamine 5'-phosphate + Pyruvate | cytosol | - | WP_002712107.1 or WP_002712464.1 or (WP_002712107.1 and WP_002712464.1) | -
Thiazole phosphate synthesis | ATP + L-Cysteine + 1-deoxy-D-xylulose 5-phosphate + L-Tyrosine -> 4-Methyl-5-(2-phosphoethyl)-thiazole + L-Alanine + AMP + CO2 + H+ + H2O + Diphosphate + 4-Hydroxy-benzyl alcohol | cytosol | - | WP_002712100.1 or WP_002712936.1 | -
Thiamine-phosphate diphosphorylase | 2-Methyl-4-amino-5-hydroxymethylpyrimidine diphosphate + 4-Methyl-5-(2-phosphoethyl)-thiazole + H+ -> Diphosphate + Thiamin monophosphate | cytosol | 2.5.1.3 | WP_002712937.1 | -
Thiamine-phosphate kinase | ATP + Thiamin monophosphate -> ADP + Thiamine diphosphate | cytosol | 2.7.4.16 | WP_002712100.1 or WP_002714506.1 | -
Gamma-glutamylcysteine synthetase | ATP + L-Cysteine + L-Glutamate -> ADP + Gamma-L-Glutamyl-L-cysteine + H+ + Phosphate | cytosol | 6.3.2.2 | - | -
Glutathione synthetase | ATP + Gamma-L-Glutamyl-L-cysteine + Glycine -> ADP + Reduced glutathione + H+ + Phosphate | cytosol | 6.3.2.3 | WP_002713866.1 | -
Formaldehyde glutathione ligase (spontaneous) | Formaldehyde + Reduced glutathione <-> Hydroxymethylglutathione | cytosol | 4.4.1.22 | none (spontaneous) | -
Formaldehyde dehydrogenase | Hydroxymethylglutathione + Nicotinamide adenine dinucleotide <-> S-Formylglutathione + H+ + Nicotinamide adenine dinucleotide - reduced | cytosol | 1.1.1, 1.1.1.284 | WP_002712224.1 | -
S-Formylglutathione hydralase | S-Formylglutathione + H2O -> Formate + Reduced glutathione + H+ | cytosol | 3.1.2.12 | - | -
Glutathione oxidoreductase | Oxidized glutathione + H+ + Nicotinamide adenine dinucleotide phosphate - reduced <-> 2 Reduced glutathione + Nicotinamide adenine dinucleotide phosphate | cytosol | 1.8.1.7 | WP_002711268.1 or WP_002713035.1 | -
Glutamyl-tRNA synthetase | ATP + L-Glutamate + TRNA (Glu) -> AMP + L-Glutamyl-tRNA(Glu) + Diphosphate | cytosol | 6.1.1.24 | WP_002711629.1 or WP_002714534.1 | -
Glutamyl-tRNA reductase | L-Glutamyl-tRNA(Glu) + H+ + Nicotinamide adenine dinucleotide phosphate - reduced -> L-Glutamate 1-semialdehyde + Nicotinamide adenine dinucleotide phosphate + TRNA (Glu) | cytosol | 1.2.1.70 | - | -
Glutamate-1-semialdehyde aminotransferase | L-Glutamate 1-semialdehyde <-> 5-Amino-4-oxopentanoate | cytosol | 5.4.3.8 | - | -
Porphobilinogen synthase | 2 5-Amino-4-oxopentanoate -> H+ + 2 H2O + Porphobilinogen | cytosol | 4.2.1.24 | WP_002712111.1 | -
Hydroxymethylbilane synthase | H2O + 4 Porphobilinogen -> Hydroxymethylbilane + 4 Ammonium | cytosol | 4.3.1.8 | WP_002711017.1 | -
Uroporphyrinogen-III synthase | Hydroxymethylbilane -> H2O + Uroporphyrinogen III | cytosol | 4.2.1.75 | WP_002712756.1 | -
Uroporphyrinogen methyltransferase | 2 S-Adenosyl-L-methionine + Uroporphyrinogen III -> 2 S-Adenosyl-L-homocysteine + Dihydrosirohydrochlorin + H+ | cytosol | 2.1.1.107 | WP_002712756.1 or WP_002714467.1 | -
Sirohydrochlorin dehydrogenase (NAD) | Dihydrosirohydrochlorin + Nicotinamide adenine dinucleotide -> H+ + Nicotinamide adenine dinucleotide - reduced + Sirohydrochlorin | cytosol | 1.3.1.76 | WP_002714467.1 | -
Sirohydrochlorin ferrochelatase | Fe2+ + Sirohydrochlorin -> 3 H+ + Siroheme | cytosol | 4.99.1.4 | WP_002714467.1 | -
Uroporphyrinogen decarboxylase (uroporphyrinogen III) | 4 H+ + Uroporphyrinogen III -> 4 CO2 + Coproporphyrinogen III | cytosol | 4.1.1.37 | WP_040301046.1 | -
Coproporphyrinogen oxidase (O2 required) | Coproporphyrinogen III + 2 H+ + O2 -> 2 CO2 + 2 H2O + Protoporphyrinogen IX | cytosol | 1.3.3.3 | WP_002714683.1 | -
Protoporphyrinogen oxidase (aerobic) | 1.5 O2 + Protoporphyrinogen IX -> 3 H2O + Protoporphyrin | cytosol | 1.3.3.4 | WP_002713224.1 or WP_002713907.1 | -
Ferrochelatase | Fe2+ + Protoporphyrin -> 2 H+ + Protoheme | cytosol | 4.99.1.1 | WP_002714619.1 | -
O-Phospho-4-hydroxy-L-threonine:2-oxoglutarate aminotransferase | L-Glutamate + 2-Oxo-3-hydroxy-4-phosphobutanoate <-> 2-Oxoglutarate + O-Phospho-4-hydroxy-L-threonine | cytosol | 2.6.1.52 | - | -
4-Hydroxy-L-threonine synthase | H2O + O-Phospho-4-hydroxy-L-threonine -> 4-Hydroxy-L-threonine + Phosphate | cytosol | 4.2.3.1 | WP_085946819.1 | -
4-Hydroxy-L-threonine kinase | 4-Hydroxy-L-threonine + ATP -> ADP + H+ + O-Phospho-4-hydroxy-L-threonine | cytosol | 2.7.1 | - | -
S-adenosylmethione:2-demthylmenaquinole methyltransferase (menaquinone 8) | 2-Demethylmenaquinol 8 + S-Adenosyl-L-methionine -> S-Adenosyl-L-homocysteine + H+ + Menaquinol 8 | cytosol | 2.1.1.163 | WP_002714070.1 or WP_002714642.1 | -
4-amino-2-methyl-5-phosphomethylpyrimidine synthetase | 5-amino-1-(5-phospho-D-ribosyl)imidazole + H2O -> 4-Amino-2-methyl-5-phosphomethylpyrimidine + 2 Formate + 4 H+ | cytosol | - | WP_002712938.1 | -
Phosphomethylpyrimidine kinase | 4-Amino-2-methyl-5-phosphomethylpyrimidine + ATP -> 2-Methyl-4-amino-5-hydroxymethylpyrimidine diphosphate + ADP | cytosol | 2.7.4.7 | WP_002712676.1 | -
4-amino-2-methyl-5-phosphomethylpyrimidine synthetase | 5-amino-1-(5-phospho-D-ribosyl)imidazole + H2O + Nicotinamide adenine dinucleotide -> 4-Amino-2-methyl-5-phosphomethylpyrimidine + 2 Formate + 3 H+ + Nicotinamide adenine dinucleotide - reduced | cytosol | - | WP_002712938.1 | -
Aspartate 1-decarboxylase | L-Aspartate + H+ -> Beta-Alanine + CO2 | cytosol | 4.1.1.15 | WP_002713074.1 | -
Pantothenate synthase | Beta-Alanine + ATP + (R)-Pantoate -> AMP + H+ + (R)-Pantothenate + Diphosphate | cytosol | 6.3.2.1 | WP_002712195.1 | -
Pantothenate kinase | ATP + (R)-Pantothenate -> D-4'-Phosphopantothenate + ADP + H+ | cytosol | 2.7.1.33 | WP_002713889.1 | -
L-aspartate oxidase | L-Aspartate + Ubiquinone-8 -> H+ + Iminoaspartate + Ubiquinol-8 | cytosol | - | WP_002714737.1 | -
L-aspartate oxidase | L-Aspartate + Fumarate -> H+ + Iminoaspartate + Succinate | cytosol | 1.5.99 | WP_002714737.1 | -
L-aspartate oxidase | L-Aspartate + O2 -> H+ + Hydrogen peroxide + Iminoaspartate | cytosol | 1.4.3.16 | WP_002714737.1 | -
Biotin synthase (ala-L producing) | L-Cysteine + Dethiobiotin -> L-Alanine + Biotin + 2 H+ | cytosol | - | WP_002714301.1 | -
Biotin synthase | Dethiobiotin + 2 Sulfur <-> Biotin + Hydrogen sulfide | cytosol | 2.8.1.6 | - | -
Biotin synthase | S-Adenosyl-L-methionine + Dethiobiotin + Sulfur -> Biotin + 5'-Deoxyadenosine + H+ + L-Methionine | cytosol | 2.8.1.6 | WP_002714301.1 | -
5'-deoxyadenosine nuclosidase | 5'-Deoxyadenosine + H2O -> 5'-deoxyribose + Adenine | cytosol | - | WP_002713550.1 | -
Cyclic pyranopterin monophosphate synthase | GTP + H2O -> Cyclic pyranopterin monophosphate + Diphosphate | cytosol | 4.1.99.18 | WP_002711263.1 and WP_081602383.1 | -
Molybdopterin synthase | Cyclic pyranopterin monophosphate + Cu2+ + 2 MoaD Protein with thiocarboxylate -> 5 H+ + 2 MoaD Protein with carboxylate + Molybdopterin | cytosol | - | WP_002713225.1 and WP_002713226.1 | -
Molybdopterin synthase sulfurylase | ATP + H+ + MoaD Protein with carboxylate -> MoaD Protein with bound AMP + Diphosphate | cytosol | - | - | -
MoaD sulfuration (nadh, assumed) | IscS with bound sulfur + MoaD Protein with bound AMP + Nicotinamide adenine dinucleotide - reduced -> AMP + IscS sulfur acceptor protein + MoaD Protein with thiocarboxylate + Nicotinamide adenine dinucleotide | cytosol | - | - | -
ISC Cysteine desulfuration | L-Cysteine + IscS sulfur acceptor protein -> L-Alanine + IscS with bound sulfur | cytosol | - | WP_002711958.1 | -
ISC [2Fe-2S] regeneration | [2Fe-1S] desulfurated iron-sulfur cluster + IscS with bound sulfur + IscU scaffold protein -> 4 H+ + IscS sulfur acceptor protein + IscU with bound [2Fe-2S] cluster | cytosol | - | WP_002711958.1 and WP_002714103.1 | -
ISC [2Fe-2S] Synthesis II | Flavin adenine dinucleotide reduced + 2 Fe2+ + 2 IscS with bound sulfur + IscU with bound [2Fe-2S] cluster -> Flavin adenine dinucleotide oxidized + 6 H+ + 2 IscS sulfur acceptor protein + IscU with two bound [2Fe-2S] clusters | cytosol | - | WP_002711958.1 and WP_002714103.1 | -
ISC [4Fe-4S] Reduction | Flavin adenine dinucleotide reduced + 2 H+ + IscU with two bound [2Fe-2S] clusters -> Flavin adenine dinucleotide oxidized + IscU with bound [4Fe-4S] cluster | cytosol | - | WP_002711958.1 and WP_002714103.1 | -
ISC [4Fe-4S] Transfer | 4 H+ + IscU with bound [4Fe-4S] cluster -> [4Fe-4S] iron-sulfur cluster + IscU scaffold protein | cytosol | - | WP_002711958.1 and WP_002714103.1 | -
Lipoate synthase | [4Fe-4S] iron-sulfur cluster + 2 S-Adenosyl-L-methionine + H+ + Nicotinamide adenine dinucleotide + Octanoate (protein bound) -> [2Fe-2S] iron-sulfur cluster + 2 5'-Deoxyadenosine + 2 Fe2+ + Lipoate (protein bound) + 2 L-Methionine + Nicotinamide adenine dinucleotide - reduced | cytosol | - | WP_002711849.1 | -
Biotin synthase | [2Fe-2S] iron-sulfur cluster + S-Adenosyl-L-methionine + Dethiobiotin -> [2Fe-1S] desulfurated iron-sulfur cluster + Biotin + 5'-Deoxyadenosine + H+ + L-Methionine | cytosol | - | WP_002714301.1 | -
SUF [2Fe-2S] regeneration | [2Fe-1S] desulfurated iron-sulfur cluster + ATP + H2O + SufBCD scaffold complex + SufSE with bound sulfur -> ADP + 5 H+ + Phosphate + SufBCD with bound [2Fe-2S] cluster + SufSE sulfur acceptor complex | cytosol | - | WP_002711183.1 and WP_002711954.1 and WP_002711955.1 and WP_002711956.1 and WP_002711957.1 | -
SUF [2Fe-2S] Transfer | 4 H+ + SufBCD with bound [2Fe-2S] cluster -> [2Fe-2S] iron-sulfur cluster + SufBCD scaffold complex | cytosol | - | - | -
SUF Cysteine desulfuration | L-Cysteine + SufSE sulfur acceptor complex -> L-Alanine + SufSE with bound sulfur | cytosol | - | WP_002711183.1 and WP_002711954.1 | -
ISC [2Fe-2S] Transfer | 4 H+ + IscU with bound [2Fe-2S] cluster -> [2Fe-2S] iron-sulfur cluster + IscU scaffold protein | cytosol | - | WP_002711958.1 and WP_002714103.1 | -
Molybdopterin adenylyltransferase | ATP + H+ + Molybdopterin -> Adenylated molybdopterin + Diphosphate | cytosol | 2.7.7.75 | WP_002714712.1 | -
Bis-molybdenum cofactor synthase | Molybdenum cofactor + Adenylated molybdopterin -> AMP + Bis-molybdenum cofactor + Cu2+ | cytosol | - | WP_002711633.1 or WP_002714997.1 | -
Bis-molybdopterin guanine dinucleotide synthase (single GDP) | Bis-molybdenum cofactor + GTP + H+ -> Bis-molybdopterin mono-guanine dinucleotide + Diphosphate | cytosol | - | WP_002714982.1 or WP_002714983.1 or (WP_002714982.1 and WP_002714996.1) | -
Bis-molybdopterin guanine dinucleotide synthase | Bis-molybdopterin mono-guanine dinucleotide + GTP + H+ -> Bis-molybdopterin guanine dinucleotide + Diphosphate | cytosol | - | WP_002714982.1 or WP_002714983.1 or (WP_002714982.1 and WP_002714996.1) | -
Molybdenum cofactor synthase | 2 H+ + Molybdate + Adenylated molybdopterin -> AMP + Cu2+ + H2O + Molybdenum cofactor | cytosol | - | WP_002711633.1 or WP_002714997.1 | -
3,4-Dihydroxy-2-butanone-4-phosphate synthase | D-Ribulose 5-phosphate -> 3,4-dihydroxy-2-butanone 4-phosphate + Formate + H+ | cytosol | 4.1.99.12 | WP_002714765.1 | -
Riboflavin synthase | 4-(1-D-Ribitylamino)-5-aminouracil + 3,4-dihydroxy-2-butanone 4-phosphate -> 6,7-Dimethyl-8-(1-D-ribityl)lumazine + 2 H2O + Phosphate | cytosol | 2.5.1.78 | WP_002712102.1 and WP_002712104.1 | -
Riboflavin synthase | 2 6,7-Dimethyl-8-(1-D-ribityl)lumazine -> 4-(1-D-Ribitylamino)-5-aminouracil + Riboflavin | cytosol | 2.5.1.9 | WP_002712102.1 or WP_002712104.1 or (WP_002712102.1 and WP_002712104.1) | -
Riboflavin kinase | ATP + Riboflavin -> ADP + FMN + H+ | cytosol | 2.7.1.26 | WP_002713247.1 or WP_002714099.1 | -
FMN adenylyltransferase | ATP + FMN + H+ -> Flavin adenine dinucleotide oxidized + Diphosphate | cytosol | 2.7.7.2 | WP_002713247.1 | -
FMN reductase | FMN + H+ + Nicotinamide adenine dinucleotide - reduced -> Reduced FMN + Nicotinamide adenine dinucleotide | cytosol | 1.5.1.42 | WP_002711349.1 or WP_002711564.1 | -
1,4-dihydroxy-2-napthoyl-CoA synthase | H+ + O-Succinylbenzoyl-CoA -> 1,4-dihydroxy-2-napthoyl-CoA + H2O | cytosol | - | - | -
1,4-dihydroxy-2-napthoyl-CoA thioesterase | 1,4-dihydroxy-2-napthoyl-CoA + H2O -> Coenzyme A + 1,4-Dihydroxy-2-naphthoate + H+ | cytosol | - | WP_002713470.1 | -
Erythrose 4-phosphate dehydrogenase | D-Erythrose 4-phosphate + H2O + Nicotinamide adenine dinucleotide <-> 4-Phospho-D-erythronate + 2 H+ + Nicotinamide adenine dinucleotide - reduced | cytosol | 1.2.1.72 | WP_002713482.1 | -
Erythronate 4-phosphate (4per) dehydrogenase | 4-Phospho-D-erythronate + Nicotinamide adenine dinucleotide <-> H+ + Nicotinamide adenine dinucleotide - reduced + 2-Oxo-3-hydroxy-4-phosphobutanoate | cytosol | 1.1.1.290 | WP_002713149.1 | -
GDP diphosphokinase | ATP + GDP -> AMP + H+ + Guanosine 3',5'-bis(diphosphate) | cytosol | 2.7.6.5 | WP_051053219.1 | -
Guanosine-3',5'-bis(diphosphate) 3'-diphosphatase | H2O + Guanosine 3',5'-bis(diphosphate) -> GDP + Diphosphate | cytosol | 3.1.7.2 | - | -
Glutathione hydralase (periplasmic) | Reduced glutathione + H2O -> Cys-Gly + L-Glutamate | periplasm | 3.4.19, 3.4.19.13 | WP_002713945.1 | -
GTP cyclohydrolase I | GTP + H2O -> 2-Amino-4-hydroxy-6-(erythro-1,2,3-trihydroxypropyl)dihydropteridine triphosphate + Formate + H+ | cytosol | 3.5.4.16 | WP_002711647.1 or WP_002712365.1 | -
Dihydroneopterin triphosphate pyrophosphatase | 2-Amino-4-hydroxy-6-(erythro-1,2,3-trihydroxypropyl)dihydropteridine triphosphate + H2O -> Dihydroneopterin monophosphate + H+ + Diphosphate | cytosol | 3.6.1.67 | WP_002711949.1 or WP_002713665.1 or WP_002713769.1 or WP_002714756.1 or WP_002714827.1 or WP_002714966.1 | -
Dihydroneopterin monophosphate dephosphorylase | Dihydroneopterin monophosphate + H2O -> Dihydroneopterin + Phosphate | cytosol | 3.6.1.- | WP_002711949.1 or WP_002713769.1 or WP_002714827.1 or WP_002714966.1 | -
Dihydroneopterin aldolase reversible | Dihydroneopterin <-> 6-hydroxymethyl dihydropterin + Glycolaldehyde | cytosol | 4.1.2.25 | WP_002711171.1 | -
6-hydroxymethyl-dihydropterin pyrophosphokinase | 6-hydroxymethyl dihydropterin + ATP -> 6-hydroxymethyl-dihydropterin pyrophosphate + AMP + H+ | cytosol | 2.7.6.3 | WP_002711170.1 | -
GTP cyclohydrolase II (25drapp) | GTP + 3 H2O -> 2,5-Diamino-6-(ribosylamino)-4-(3H)-pyrimidinone 5'-phosphate + Formate + 2 H+ + Diphosphate | cytosol | 3.5.4.25 | WP_002714765.1 | -
Diaminohydroxyphosphoribosylaminopryrimidine deaminase (25drapp) | 2,5-Diamino-6-(ribosylamino)-4-(3H)-pyrimidinone 5'-phosphate + H+ + H2O -> 5-Amino-6-(5'-phosphoribosylamino)uracil + Ammonium | cytosol | 3.5.4.26 | WP_002712105.1 | -
5-amino-6-(5-phosphoribosylamino)uracil reductase | 5-Amino-6-(5'-phosphoribosylamino)uracil + H+ + Nicotinamide adenine dinucleotide phosphate - reduced -> 5-Amino-6-(5'-phosphoribitylamino)uracil + Nicotinamide adenine dinucleotide phosphate | cytosol | 1.1.1.193 | WP_002712105.1 | -
Pyrimidine phosphatase | 5-Amino-6-(5'-phosphoribitylamino)uracil + H2O -> 4-(1-D-Ribitylamino)-5-aminouracil + Phosphate | cytosol | 3.1.3.- | - | -
GTP diphosphokinase | ATP + GTP -> AMP + Guanosine 3'-diphosphate 5'-triphosphate + H+ | cytosol | 2.7.6.5 | WP_051053219.1 | -
Guanosine 3'-diphosphate 5'-triphosphate 3'-diphosphatase | Guanosine 3'-diphosphate 5'-triphosphate + H2O -> GTP + Diphosphate | cytosol | 3.1.7.2 | - | -
Hydroxymethylpyrimidine kinase (ATP) | 4-Amino-5-hydroxymethyl-2-methylpyrimidine + ATP -> 4-Amino-2-methyl-5-phosphomethylpyrimidine + ADP + H+ | cytosol | 2.7.1.49 | WP_002712676.1 | -
Lipoyl(octanoyl) transferase | H+ + Octanoyl-ACP (n-C8:0ACP) -> Acyl carrier protein + Octanoate (protein bound) | cytosol | - | WP_002712211.1 | -
3-methyl-2-oxobutanoate hydroxymethyltransferase | 3-Methyl-2-oxobutanoate + H2O + 5,10-Methylenetetrahydrofolate -> 2-Dehydropantoate + 5,6,7,8-Tetrahydrofolate | cytosol | 2.1.2.11 | WP_002711455.1 | -
2-dehydropantoate 2-reductase | 2-Dehydropantoate + H+ + Nicotinamide adenine dinucleotide phosphate - reduced -> Nicotinamide adenine dinucleotide phosphate + (R)-Pantoate | cytosol | 1.1.1.169 | WP_002712996.1 or WP_002713581.1 | -
NAD diphosphatase | H2O + Nicotinamide adenine dinucleotide -> AMP + 2 H+ + NMN | cytosol | 3.6.1.9 | WP_002712894.1 or WP_002713564.1 | -
Nicotinamide-nucleotide adenylyltransferase | ATP + H+ + NMN -> Nicotinamide adenine dinucleotide + Diphosphate | cytosol | 2.7.7.18 | WP_002714756.1 | -
NAD kinase | ATP + Nicotinamide adenine dinucleotide -> ADP + H+ + Nicotinamide adenine dinucleotide phosphate | cytosol | 2.7.1.23 | WP_002712356.1 | -
NAD nucleosidase | H2O + Nicotinamide adenine dinucleotide -> ADPribose + H+ + Nicotinamide | cytosol | 3.5.1.- | - | -
Nicotinamidase | H2O + Nicotinamide -> Nicotinate + Ammonium | cytosol | 3.5.1.19 | WP_002714198.1 | -
Nicotinic acid mononucleotide pyrophosphorylase | ATP + H2O + Nicotinate + 5-Phospho-alpha-D-ribose 1-diphosphate -> ADP + Nicotinate D-ribonucleotide + Phosphate + Diphosphate | cytosol | 6.3.4.21 | WP_002710924.1 | -
NAD synthase (nh3) | ATP + Deamino-NAD+ + Ammonium -> AMP + H+ + Nicotinamide adenine dinucleotide + Diphosphate | cytosol | 6.3.1.5 | WP_002711271.1 | -
Nmn hydrolysis | H2O + NMN -> Phosphate + N Ribosylnicotinamide C11H15N2O5 | extracellular space | 3.1.3.5 | WP_002714684.1 | -
Phosphopantothenoylcysteine decarboxylase | N-((R)-4-Phosphopantothenoyl)-L-cysteine + H+ -> CO2 + Pantetheine 4'-phosphate | cytosol | 4.1.1.36 | WP_002714068.1 | -
Pantetheine-phosphate adenylyltransferase | ATP + H+ + Pantetheine 4'-phosphate -> Dephospho-CoA + Diphosphate | cytosol | 2.7.7.3 | WP_002711708.1 | -
Dephospho-CoA kinase | ATP + Dephospho-CoA -> ADP + Coenzyme A + H+ | cytosol | 2.7.1.24 | WP_002713904.1 | -
Ribosylnicotinamide kinase | ATP + N Ribosylnicotinamide C11H15N2O5 -> ADP + H+ + NMN | cytosol | 2.7.1.22 | WP_002710913.1 | -